Organism: Musa acuminata
Source: MapMan bin assignment (PLAZA 5.0)

Genes assigned to this bin (2):
- Ma04_g26230
- Ma07_g02250

MapMan bin: Protein modification > phosphorylation > TKL protein kinase superfamily > LRR-XIII protein kinase families > protein kinase (LRR-XIIIb)
Identifier: 18.4.1.13.2
Parent bin: Protein modification > phosphorylation > TKL protein kinase superfamily > LRR-XIII protein kinase families
